Lysine degradation - Janibacter indicus
KEGG pathway jte00310
Organism: Janibacter indicus (Prokaryotes > Bacteria > Actinomycetota > Janibacter)
Projected from a reference pathway through KEGG orthologs, so not all of it need apply to this organism.
Class: Metabolism > Amino acid metabolism

Reactions:
  5-Oxopentanoate <=> Glutarate. 5-Oxopentanoate + NAD+ + H2O <=> Glutarate + NADH + H+ (R02401, EC 1.2.1.20). Catalysed by succinate-semialdehyde dehydrogenase / glutarate-semialdehyde dehydrogenase: ASJ30_05180, gabD2 (ASJ30_11925), ASJ30_15225.
  Glutaryl-CoA => Crotonoyl-CoA. Glutaryl-CoA + Electron-transferring flavoprotein <=> Crotonoyl-CoA + Reduced electron-transferring flavoprotein + CO2 (R02488, EC 1.3.8.6). Catalysed by glutaryl-CoA dehydrogenase: ASJ30_12660.
  Crotonoyl-CoA => (S)-3-Hydroxybutanoyl-CoA. (S)-3-Hydroxybutanoyl-CoA <=> Crotonoyl-CoA + H2O (R03026, EC 4.2.1.17). Catalysed by enoyl-CoA hydratase: ASJ30_04425, ASJ30_13260; 3-hydroxyacyl-CoA dehydrogenase / enoyl-CoA hydratase / 3-hydroxybutyryl-CoA epimerase: ASJ30_00315.
  (S)-3-Hydroxybutanoyl-CoA <=> Acetoacetyl-CoA. (S)-3-Hydroxybutanoyl-CoA + NAD+ <=> Acetoacetyl-CoA + NADH + H+ (R01975, EC 1.1.1.35). Catalysed by 3-hydroxyacyl-CoA dehydrogenase / enoyl-CoA hydratase / 3-hydroxybutyryl-CoA epimerase: ASJ30_00315.
  Acetoacetyl-CoA => Acetyl-CoA. 2 Acetyl-CoA <=> CoA + Acetoacetyl-CoA (R00238, EC 2.3.1.9). Catalysed by acetyl-CoA C-acetyltransferase: ASJ30_00310, ASJ30_00595, ASJ30_04350, ASJ30_07165, ASJ30_10975, ASJ30_13520, ASJ30_13645.
  Enzyme N6-(dihydrolipoyl)lysine => Enzyme N6-(lipoyl)lysine. Enzyme N6-(dihydrolipoyl)lysine + NAD+ <=> Enzyme N6-(lipoyl)lysine + NADH + H+ (R07618, EC 1.8.1.4). Catalysed by dihydrolipoyl dehydrogenase: ASJ30_06425, ASJ30_10210.
